MapMan bin: Protein biosynthesis > ribosome biogenesis > rRNA biosynthesis > post-transcriptional rRNA modification
Species: Actinidia chinensis
Database: MapMan bin assignment (PLAZA 5.0)
Identifier: 17.1.1.2
Parent bin: Protein biosynthesis > ribosome biogenesis > rRNA biosynthesis
Child terms with annotated genes: Protein biosynthesis > ribosome biogenesis > rRNA biosynthesis > post-transcriptional rRNA modification > methylation (12); Protein biosynthesis > ribosome biogenesis > rRNA biosynthesis > post-transcriptional rRNA modification > pseudouridylation (7)

Protein biosynthesis > ribosome biogenesis > rRNA biosynthesis > post-transcriptional rRNA modification > methylation (12):
Actinidia05751, Actinidia34144, Actinidia12778, Actinidia40404, Actinidia40466, Actinidia33445, Actinidia13164, Actinidia21993, Actinidia33829, Actinidia07428, Actinidia15831, Actinidia26394

Protein biosynthesis > ribosome biogenesis > rRNA biosynthesis > post-transcriptional rRNA modification > pseudouridylation (7):
- Actinidia34805
- Actinidia22083
- Actinidia09533
- Actinidia23948
- Actinidia09891
- Actinidia30553
- Actinidia12449
